Organism: Trochodendron aralioides
Source: MapMan bin assignment (PLAZA 5.0)

Genes assigned to this bin (8):
TAR626G0158, TAR413G0008, TAR376G0530, TAR362G0461, TAR365G0206, TAR636G0829, TAR626G0981, TAR624G0179

MapMan bin: Multi-process regulation > RAM (Regulation of Ace2 and Morphogenesis) signalling > protein kinase component (NDR)
Identifier: 27.12.1
Parent bin: Multi-process regulation > RAM (Regulation of Ace2 and Morphogenesis) signalling
